A KEGG organism pathway
Organism: Hippocampus comes (tiger tail seahorse) (Eukaryotes > Animals > Fishes > other Teleostei)
Derived from the reference map by orthology, which does not show that the pathway is active here.

## Genes
pole3 (109514459): DNA polymerase epsilon subunit 3 [K02326; EC 2.7.7.7]
ruvbl1 (109522184): RuvB-like protein 1 [K04499; EC 5.6.2.4]
uchl5 (109516955): ubiquitin carboxyl-terminal hydrolase isozyme L5 [K05610; EC 3.4.19.12]
actb1 (109511281): actin, cytoplasmic 2 [K05692]
109520242: actin, cytoplasmic 1 [K05692]
109514575: probable histone deacetylase 1-B [K06067; EC 3.5.1.98]
109520795: probable histone deacetylase 1-B isoform X1 [K06067; EC 3.5.1.98]
trrap (109507687): transformation/transcription domain-associated protein isoform X1 [K08874]
yy1b (109523305): transcriptional repressor protein YY1-like isoform X1 [K09201]
yy1a (109526112): transcriptional repressor protein YY1-like isoform X1 [K09201]
rbbp4 (109526097): histone-binding protein RBBP4 [K10752]
109508452: histone H2A.Z [K11251]
109508662: histone H2AX-like [K11251]
109509435: late histone H2A.2.2-like [K11251]
109509684: histone H2A-like [K11251]
109512168: histone H2A-like [K11251]
109512234: histone H2A [K11251]
109513487: histone H2A.V [K11251]
macroh2a1 (109517857): core histone macro-H2A.1 isoform X1 [K11251]
h2ax (109517890): histone H2AX-like [K11251]
109521653: histone H2A-like [K11251]
109522489: histone H2A [K11251]
macroh2a2 (109522745): core histone macro-H2A.2 [K11251]
109523446: histone H2A-like [K11251]
109526068: late histone H2A.2.2-like isoform X1 [K11251]
109526071: histone H2A-like [K11251]
109526332: late histone H2A.2.2-like [K11251]
109529271: late histone H2A.2.2 [K11251]
109530942: histone H2A-like [K11251]
kat5 (109517874): histone acetyltransferase KAT5 isoform X1 [K11304; EC 2.3.1.48]
ing3 (109532600): inhibitor of growth protein 3 [K11319]
ep400 (109511591): E1A-binding protein p400 [K11320; EC 5.6.2.-]
brd8 (109517980): bromodomain-containing protein 8 [K11321]
brd8b (109524269): bromodomain-containing protein 8 [K11321]
dmap1 (109522016): DNA methyltransferase 1-associated protein 1 [K11324]
ruvbl2 (109531106): RuvB-like protein 2 [K11338; EC 5.6.2.3]
morf4l1 (109519468): mortality factor 4-like protein 1 [K11339]
actl6a (109522069): actin-like protein 6A [K11340]
yeats4 (109520088): YEATS domain-containing protein 4 [K11341]
mrgbp (109526475): MRG-binding protein [K11343]
meaf6 (109523845): chromatin modification-related protein EAF6 [K11344]
mbd2 (109528107): methyl-CpG-binding domain protein 2 [K11590]
chd3 (109508437): chromodomain-helicase-DNA-binding protein 3 [K11642; EC 5.6.2.-]
chd4b (109515384): chromodomain-helicase-DNA-binding protein 4 [K11643; EC 5.6.2.-]
109528027: chromodomain-helicase-DNA-binding protein 4 [K11643; EC 5.6.2.-]
smarca4a (109508408): transcription activator BRG1 isoform X1 [K11647; EC 5.6.2.-]
smarca4b (109511342): transcription activator BRG1-like isoform X1 [K11647; EC 5.6.2.-]
smarcb1a (109515611): SWI/SNF-related matrix-associated actin-dependent regulator of chromatin subfamily B member 1 [K11648]
109530844: SWI/SNF-related matrix-associated actin-dependent regulator of chromatin subfamily B member 1-A-like [K11648]
smarcc1a (109512212): SWI/SNF complex subunit SMARCC1 isoform X1 [K11649]
smarcc1b (109513544): SWI/SNF complex subunit SMARCC1-like [K11649]
smarcc2 (109522509): SWI/SNF complex subunit SMARCC2 [K11649]
smarcd1 (109508255): SWI/SNF-related matrix-associated actin-dependent regulator of chromatin subfamily D member 1 isoform X1 [K11650]
smarcd3b (109521820): SWI/SNF-related matrix-associated actin-dependent regulator of chromatin subfamily D member 3 isoform X1 [K11650]
smarcd2 (109523933): SWI/SNF-related matrix-associated actin-dependent regulator of chromatin subfamily D member 2 isoform X1 [K11650]
smarce1 (109521717): SWI/SNF-related matrix-associated actin-dependent regulator of chromatin subfamily E member 1 isoform X1 [K11651]
109514548: LOW QUALITY PROTEIN: AT-rich interactive domain-containing protein 1A-like [K11653]
109516010: AT-rich interactive domain-containing protein 1B-like [K11653]
arid1aa (109525651): AT-rich interactive domain-containing protein 1A-like isoform X1 [K11653]
smarca5 (109511378): SWI/SNF-related matrix-associated actin-dependent regulator of chromatin subfamily A member 5 isoform X1 [K11654; EC 5.6.2.-]
baz1a (109521197): bromodomain adjacent to zinc finger domain protein 1A [K11655]
chrac1 (109518181): chromatin accessibility complex protein 1 [K11656]
rsf1a (109510732): remodeling and spacing factor 1 [K11657]
rsf1b.1 (109515651): remodeling and spacing factor 1 [K11657]
mta2 (109508464): metastasis-associated protein MTA2 [K11660]
mta1 (109528191): metastasis-associated protein MTA1 isoform X1 [K11660]
mta3 (109530221): metastasis-associated protein MTA3-like isoform X1 [K11660]
srcap (109526497): helicase SRCAP/SWR1 [K11661; EC 5.6.2.-]
actr6 (109518224): actin-related protein 6 [K11662]
znhit1 (109514859): zinc finger HIT domain-containing protein 1 [K11663]
vps72a (109519625): vacuolar protein sorting-associated protein 72 [K11664]
ino80 (109513253): chromatin-remodeling ATPase INO80 [K11665; EC 5.6.2.-]
ino80b (109508377): INO80 complex subunit B [K11666]
ino80c (109515465): INO80 complex subunit C [K11667]
ino80da (109531228): INO80 complex subunit D [K11668]
ino80e (109531687): INO80 complex subunit E [K11669]
tfpt (109515297): TCF3 fusion partner [K11670]
nfrkb (109517987): nuclear factor related to kappa-B-binding protein [K11671]
actr5 (109517801): actin-related protein 5 [K11672]
actr8 (109517777): actin-related protein 8 [K11673]
mcrs1 (109522666): microspherule protein 1 [K11674]
brd7 (109513989): bromodomain-containing protein 7 [K11723]
bptf (109519852): nucleosome-remodeling factor subunit BPTF [K11728]
109522349: protein polybromo-1-like isoform X1 [K11757]
pbrm1l (109531451): protein polybromo-1-like [K11757]
arid2 (109528867): AT-rich interactive domain-containing protein 2 [K11765]
baz2a (109528535): bromodomain adjacent to zinc finger domain protein 2A isoform X1 [K15224]
ss18 (109521329): protein SSXT [K15623]
brd9 (109518037): bromodomain-containing protein 9 [K22184]
phf10 (109531563): BRG1-associated factor 45A [K22197]
109507328: transcriptional repressor p66 alpha-like isoform X1 [K23194]
gatad2b (109513137): LOW QUALITY PROTEIN: transcriptional repressor p66-beta [K23194]
gatad2ab (109532150): transcriptional repressor p66-alpha-like [K23194]
phf6 (109524380): PHD finger protein 6 isoform X1 [K23310]
bcl7bb (109525450): B-cell CLL/lymphoma 7 protein [K25605]
bcl7a (109529125): B-cell CLL/lymphoma 7 protein [K25605]
bicra (109510842): BRD4-interacting chromatin-remodeling complex-associated protein [K25612]
cecr2 (109530348): cat eye syndrome critical region protein 2 [K25830]
baz2ba (109525858): bromodomain adjacent to zinc finger domain protein 2B [K26167]
cdk2ap1 (109529137): cyclin-dependent kinase 2-associated protein 1 [K26454]

The pathway described above: ATP-dependent chromatin remodeling - Hippocampus comes (tiger tail seahorse)
KEGG pathway hcq03082
Class: Genetic Information Processing > Chromosome
